One subsystem of AGORA2 Bacteroides uniformis ERR2230143, a genome-scale metabolic model of Bacteroides uniformis ERR2230143, version 2.01: 4 reactions and 7 genes.

1. Oxaloacetate Decarboxylase, EC 1.1.1.38, 1.1.1.40, 4.1.1.-, 4.1.1.3
   H+ + Oxaloacetate => CO2 + Pyruvate  (cytosol)
   Genes: ERR2230143.contigs.RAST.CDS.2055 or (ERR2230143.contigs.RAST.CDS.1321 or ERR2230143.contigs.RAST.CDS.2054) or (ERR2230143.contigs.RAST.CDS.2053 or ERR2230143.contigs.RAST.CDS.3880)
   KEGG R00219; MetaNetX MNXR102097

2. ATP:(R)-Glycerate 3-Phosphotransferase Ec:2.7.1.31
   ATP + D-glycerate => 3-Phospho-D-glycerate + ADP + H+  (cytosol)
   Genes: ERR2230143.contigs.RAST.CDS.1254
   MetaNetX MNXR2756

3. Isocitrate:NADP+ Oxidoreductase (Decarboxylating) Ec:1.1.1.42
   Isocitrate + NADP+ <=> oxalatosuccinate(3-) + H+ + NADPH  (cytosol)
   Genes: ERR2230143.contigs.RAST.CDS.3491
   KEGG R01899; MetaNetX MNXR105340

4. Oxalosuccinate:NADP+ Oxidoreductase (Decarboxylating) Ec:1.1.1.42
   oxalatosuccinate(3-) + H+ => 2-Oxoglutarate + CO2  (cytosol)
   Genes: ERR2230143.contigs.RAST.CDS.3491
   KEGG R00268; MetaNetX MNXR105305

Genes: ERR2230143.contigs.RAST.CDS.2055, ERR2230143.contigs.RAST.CDS.1321, ERR2230143.contigs.RAST.CDS.2054, ERR2230143.contigs.RAST.CDS.2053, ERR2230143.contigs.RAST.CDS.3880, ERR2230143.contigs.RAST.CDS.3491, ERR2230143.contigs.RAST.CDS.1254

Subsystem: Unassigned